Carbon fixation pathways in prokaryotes - Lysobacter soli
KEGG pathway lsol00720
Organism: Lysobacter soli (Prokaryotes > Bacteria > other Gammaproteobacteria > Lysobacter)
The steps and any description are KEGG's general ones. This genome's genes are matched to them by orthology.
Class: Metabolism > Energy metabolism

Carbon fixation is an important pathway for autotrophs living in various environments. Plants and cyanobacteria fix CO2 as organic compounds using solar energy mainly by the reductive pentose phosphate cycle (also called Calvin cycle, Calvin-Benson cycle, or Calvin-Benson-Bassham cycle). There are, at least, five additional carbon fixation pathways known to exist in autotrophic bacteria and archaea, which differ in reducing compounds, energy source, and oxygen sensitivity of enzymes. (i) The reductive citric acid cycle (Arnon-Buchanan cycle) is found in microaerophiles and anaerobes, such as green sulfur bacteria. In one complete turn of this cycle, four molecules of CO2 are fixed by the enzymes that are sensitive to oxygen, resulting in the production of one molecule of oxaloacetate, which is itself an intermediate of the cycle. (ii) The reductive acetyl-CoA pathway (Wood-Ljungdahl pathway) is found in strictly anaerobic bacteria and archaea (Proteobacteria, Planctomycetes, Spirochaetes, and Euryarchaeota), some of which are methane-forming. A bifunctional enzyme, carbon monoxide dehydrogenase/acetyl-CoA synthase, catalyzes the reactions from CO2 to CO and from CO2 to a methyl group, and then to generate acetyl-CoA. (iii) The 3-hydroxypropionate bicycle is found in some green non-sulphur bacteria of the family Chloroflexaceae. In one complete turn of this bicycle, three molecules of bicarbonate are converted into one molecule of pyruvate. In addition, this bicycle provides the secondary benefit of useful intermediates for biosynthesis: acetyl-CoA, glyoxylate, and succinyl-CoA. (iv) The hydroxypropionate-hydroxybutyrate cycle is found in aerobic Crenarchaeota, Acidianus, Metallosphaera, and Sulfolobales. Some of the intermediates and the carboxylation reactions are the same as in the 3-hydroxypropionate bicycle. One complete turn of this cycle generates two molecules of acetyl-CoA, one of which is reutilized in the the cycle and the other is removed for cell material biosynthesis. (v) The dicarboxylate-hydroxybutyrate cycle was named after its intermediates: succinate (a kind of dicarboxylate) and hydroxybutyrate. This cycle has been found only in Ignicoccus hospitals, a strictly anaerobic hyperthermophilic archaea. Recent genome study suggests that this cycle may exist in Desulfurococcales (to which Ignicoccus belongs) and Thermoproteales (a taxon close to the origin of archaea). The first half of the cycle, from acetyl-CoA to succinate-CoA, corresponds to the reductive citric acid cycle and the latter half of the cycle, from succinate-CoA to two molecules of acetyl-CoA, corresponds to the hydroxypropionate-hydroxybutyrate cycle.

## Reductive citrate cycle (Arnon-Buchanan cycle) (module M00173, partly present)
1. Acetyl-CoA => Pyruvate. Reaction R01196 or R10866. No gene is listed for this step.
2. Pyruvate => Phosphoenolpyruvate. ATP + Pyruvate + H2O <=> AMP + Phosphoenolpyruvate + Orthophosphate (R00199, EC 2.7.9.2). Catalysed by pyruvate, water dikinase: ppsA (GOY17_08285).
3. Phosphoenolpyruvate => Oxaloacetate. Orthophosphate + Oxaloacetate <=> H2O + Phosphoenolpyruvate + CO2 (R00345, EC 4.1.1.31). Catalysed by phosphoenolpyruvate carboxylase: GOY17_17480.
4. Oxaloacetate => (S)-Malate. (S)-Malate + NAD+ <=> Oxaloacetate + NADH + H+ (R00342, EC 1.1.1.37). Catalysed by malate dehydrogenase: GOY17_05140.
5. (S)-Malate <=> Fumarate. (S)-Malate <=> Fumarate + H2O (R01082, EC 4.2.1.2). Catalysed by fumarate hydratase, class I: GOY17_11425; fumarate hydratase, class II: GOY17_07760.
6. Fumarate <=> Succinate. Quinone + Succinate <=> Hydroquinone + Fumarate (R02164, EC 1.3.5.1). Catalysed by succinate dehydrogenase flavoprotein subunit: GOY17_11320; succinate dehydrogenase iron-sulfur subunit: sdhB (GOY17_11315); succinate dehydrogenase cytochrome b subunit: sdhC (GOY17_11330); succinate dehydrogenase membrane anchor subunit: sdhD (GOY17_11325).
7. Succinate => Succinyl-CoA. ATP + Succinate + CoA <=> ADP + Orthophosphate + Succinyl-CoA (R00405, EC 6.2.1.5). Catalysed by succinyl-CoA synthetase alpha subunit: sucD (GOY17_03985); succinyl-CoA synthetase beta subunit: sucC (GOY17_03980).
8. Succinyl-CoA => 2-Oxoglutarate. Reaction R01197. No gene is listed for this step.
9. 2-Oxoglutarate => Isocitrate. Isocitrate + NADP+ <=> 2-Oxoglutarate + CO2 + NADPH + H+ (R00267, EC 1.1.1.42). Catalysed by isocitrate dehydrogenase: GOY17_18460.
10. Isocitrate => cis-Aconitate. Isocitrate <=> cis-Aconitate + H2O (R01900, EC 4.2.1.3). Catalysed by aconitate hydratase: acnA (GOY17_10485); aconitate hydratase 2 / 2-methylisocitrate dehydratase: acnB (GOY17_10470).
11. cis-Aconitate => Citrate. Citrate <=> cis-Aconitate + H2O (R01325, EC 4.2.1.3). Catalysed by aconitate hydratase: acnA; aconitate hydratase 2 / 2-methylisocitrate dehydratase: acnB.
12. Citrate => (3S)-Citryl-CoA. Reaction R01322. No gene is listed for this step.
13. (3S)-Citryl-CoA => Oxaloacetate + Acetyl-CoA. Reaction R00354. No gene is listed for this step.

## Further reactions
- Acetyl-CoA => Malonyl-CoA. ATP + Acetyl-CoA + HCO3- <=> ADP + Orthophosphate + Malonyl-CoA (R00742, EC 6.4.1.2). Catalysed by acetyl-CoA carboxylase, biotin carboxylase subunit: accC (GOY17_16435); acetyl-CoA carboxylase carboxyl transferase subunit alpha: GOY17_06000; acetyl-CoA carboxylase carboxyl transferase subunit beta: GOY17_07060; acetyl-CoA carboxylase biotin carboxyl carrier protein: GOY17_16430.
- Acetoacetyl-CoA => Acetyl-CoA. 2 Acetyl-CoA <=> CoA + Acetoacetyl-CoA (R00238, EC 2.3.1.9). Catalysed by acetyl-CoA C-acetyltransferase: GOY17_11905, GOY17_18235.
- 10-Formyltetrahydrofolate => 5,10-Methenyltetrahydrofolate. 5,10-Methenyltetrahydrofolate + H2O <=> 10-Formyltetrahydrofolate + H+ (R01655, EC 3.5.4.9). Catalysed by methylenetetrahydrofolate dehydrogenase (NADP+) / methenyltetrahydrofolate cyclohydrolase: folD (GOY17_08225).
- 5,10-Methenyltetrahydrofolate => 5,10-Methylenetetrahydrofolate. 5,10-Methylenetetrahydrofolate + NADP+ <=> 5,10-Methenyltetrahydrofolate + NADPH (R01220, EC 1.5.1.5). Catalysed by methylenetetrahydrofolate dehydrogenase (NADP+) / methenyltetrahydrofolate cyclohydrolase: folD.
- 5,10-Methylenetetrahydrofolate => 5-Methyltetrahydrofolate. 5-Methyltetrahydrofolate + NAD+ <=> 5,10-Methylenetetrahydrofolate + NADH + H+ (R07168, EC 1.5.1.54). Catalysed by methylenetetrahydrofolate reductase (NADH): metF (GOY17_15200).
- Acetate => Acetyl-CoA. ATP + Acetate + CoA <=> AMP + Diphosphate + Acetyl-CoA (R00235, EC 6.2.1.1). Catalysed by acetyl-CoA synthetase: acs (GOY17_00890).

## Compounds on the reference map, across all species
CO2; Pyruvate; Acetyl-CoA; 2-Oxoglutarate; Acetate; Oxaloacetate; Succinate; Glyoxylate; Formate; Phosphoenolpyruvate; Malonyl-CoA; Succinyl-CoA; Propanoyl-CoA; Tetrahydrofolate; Fumarate; 5,10-Methylenetetrahydrofolate; (S)-Malate; Citrate; 3-Oxopropanoate; Acetyl phosphate; Succinate semialdehyde; 10-Formyltetrahydrofolate; CO; HCO3-; Isocitrate; Acetoacetyl-CoA; cis-Aconitate; 5-Methyltetrahydrofolate; 5,10-Methenyltetrahydrofolate; (3S)-Citryl-CoA; (S)-Methylmalonyl-CoA; Crotonoyl-CoA; Propenoyl-CoA; 4-Hydroxybutanoic acid; (3S)-Citramalyl-CoA; 3-Hydroxypropanoate; (S)-3-Hydroxybutanoyl-CoA; (R)-Methylmalonyl-CoA; L-Malyl-CoA; 3-Hydroxypropionyl-CoA; L-erythro-3-Methylmalyl-CoA; 2-Methylfumaryl-CoA; 4-Hydroxybutyryl-CoA; 3-Methylfumaryl-CoA

## Related pathways
- Carbon fixation by Calvin cycle
